Pathway: Taurine and hypotaurine metabolism - Aggregatimonas sangjinii
KEGG pathway asag00430
Organism: Aggregatimonas sangjinii (Prokaryotes > Bacteria > Bacteroidota > Aggregatimonas)
Derived from the reference map by orthology, which does not show that the pathway is active here.
Class: Metabolism > Metabolism of other amino acids

Phosphate acetyltransferase-acetate kinase pathway, acetyl-CoA => acetate (module M00579, complete in this genome):
1) Acetyl-CoA <=> Acetyl phosphate. Acetyl-CoA + Orthophosphate <=> CoA + Acetyl phosphate (R00230, EC 2.3.1.8). Catalysed by phosphate acetyltransferase: FGM00_10115.
2) Acetyl phosphate <=> Acetate. ATP + Acetate <=> ADP + Acetyl phosphate (R00315, EC 2.7.2.1). Catalysed by acetate kinase: FGM00_10120.

Further reactions:
  Taurine => 5-L-Glutamyl-taurine. (5-L-Glutamyl)-peptide + Taurine <=> Peptide + 5-L-Glutamyl-taurine (R01687, EC 2.3.2.2). Catalysed by gamma-glutamyltranspeptidase / glutathione hydrolase: ggt (FGM00_07760), ggt (FGM00_15395).
  L-Alanine <=> Pyruvate. L-Alanine + NAD+ + H2O <=> Pyruvate + Ammonia + NADH + H+ (R00396, EC 1.4.1.1). Catalysed by alanine dehydrogenase: ald (FGM00_00015), FGM00_06695.

Modules complete in this genome:
  Phosphate acetyltransferase-acetate kinase pathway, acetyl-CoA => acetate (M00579)
